Organism: Salegentibacter agarivorans. Proteins placed by automatic annotation (unreviewed entries).

Sub-pathway: CoA from (R)-pantothenate
Step 1 of 5: pantothenate kinase (EC 2.7.1.33). Genes: coaX (SAMN04488033_10554, A0A1I2KUD0)
  (R)-pantothenate + ATP = (R)-4'-phosphopantothenate + ADP + H(+) [RHEA:16373]
Step 3 of 5: phosphopantothenoylcysteine decarboxylase (EC 4.1.1.36); phosphopantothenate--cysteine ligase (CTP) (EC 6.3.2.5). Genes: coaBC (SAMN04488033_106142, A0A1I2L243)
  N-[(R)-4-phosphopantothenoyl]-L-cysteine + H(+) = (R)-4'-phosphopantetheine + CO2 [RHEA:16793]
  (R)-4'-phosphopantothenate + L-cysteine + CTP = N-[(R)-4-phosphopantothenoyl]-L-cysteine + CMP + diphosphate + H(+) [RHEA:19397]
Step 4 of 5: pantetheine-phosphate adenylyltransferase (EC 2.7.7.3). Genes: coaD (SAMN04488033_106128, A0A1I2L1M7)
  (R)-4'-phosphopantetheine + ATP + H(+) = 3'-dephospho-CoA + diphosphate [RHEA:19801]
Step 5 of 5: dephospho-CoA kinase (EC 2.7.1.24). Genes: coaE (SAMN04488033_106132, A0A1I2KZP4)
  3'-dephospho-CoA + ATP = ADP + CoA + H(+) [RHEA:18245]

Pathway: coenzyme A biosynthesis (cofactor biosynthesis) in Salegentibacter agarivorans.
